DTDP-L-rhamnose biosynthesis in Bifidobacterium scardovii

Class: Carbohydrate biosynthesis. Proteins placed by automatic annotation (unreviewed entries).

Other members. Genes: BSCA_0656 (A0A087DJC4)
